# Amino acid metabolism > amino acid degradation > gamma-aminobutyrate (GABA) > gamma-hydroxybutyrate formation

Organism: Cucumis sativus
Source: MapMan bin assignment (MapMan store resource 536)

Amino acid metabolism > amino acid degradation > gamma-aminobutyrate (GABA) > gamma-hydroxybutyrate formation > bifunctional gamma-hydroxybutyrate dehydrogenase and glyoxylate reductase (2):
csav3_3g043770, csav3_3g043780

Identifier: 4.6.2.3
Parent bin: Amino acid metabolism > amino acid degradation > gamma-aminobutyrate (GABA)
Child terms with annotated genes: Amino acid metabolism > amino acid degradation > gamma-aminobutyrate (GABA) > gamma-hydroxybutyrate formation > bifunctional gamma-hydroxybutyrate dehydrogenase and glyoxylate reductase (2)
